A KEGG organism pathway
Organism: Vibrio syngnathi (Prokaryotes > Bacteria > other Gammaproteobacteria > Vibrio)
Genes are placed on KEGG's reference pathway by orthology. The organism may not use every step.

[Genes]
- nth (K08M4_09690): Endonuclease III [K10773; EC 3.2.2.-, 4.2.99.18]
- K08M4_24830: uracil-DNA glycosylase [K03648; EC 3.2.2.27]
- mutY (K08M4_04160): A/G-specific adenine glycosylase [K03575; EC 3.2.2.31]
- mutM (K08M4_27950): Formamidopyrimidine-DNA glycosylase [K10563; EC 3.2.2.23, 4.2.99.18]
- alkA (K08M4_42860): DNA-3-methyladenine glycosylase 2 [K13529; EC 3.2.2.21]
- tag (K08M4_18650): DNA-3-methyladenine glycosylase 1 [K01246; EC 3.2.2.20]
- xthA (K08M4_10580): Exodeoxyribonuclease III [K01142; EC 3.1.11.2]
- nfo (K08M4_24840): Endonuclease 4 [K01151; EC 3.1.21.2]
- K08M4_28680: DNA polymerase I [K02335; EC 2.7.7.7]
- K08M4_24720: DHH family phosphoesterase [K07462; EC 3.1.-.-]
- K08M4_21850: DNA ligase (NAD(+)) LigA [K01972; EC 6.5.1.2]

The pathway described above: Base excision repair - Vibrio syngnathi
KEGG pathway vsy03410
Class: Genetic Information Processing > Replication and repair
